AGORA2 Corynebacterium glucuronolyticum ATCC 51866: Terpenoid backbone biosynthesis
Organism: Corynebacterium glucuronolyticum ATCC 51866
21 reactions and 18 genes.

reaction | equation | compartment | EC | gene rule | PMID
1-deoxy-D-xylulose 5-phosphate synthase | Glyceraldehyde 3-phosphate + proton + Pyruvate → Carbon dioxide + 1-deoxy-D-xylulose 5-phosphate | cytosol | 4.1.3.37 | 548478.3.937.peg | -
1-deoxy-D-xylulose reductoisomerase, reversible | 1-deoxy-D-xylulose 5-phosphate + proton + Nicotinamide adenine dinucleotide phosphate - reduced ⇌ 2-C-methyl-D-erythritol 4-phosphate + Nicotinamide adenine dinucleotide phosphate | cytosol | 1.1.1.267 | HMPREF0293_RS09895 or WP_005395640.1 | -
2-C-methyl-D-erythritol 4-phosphate cytidylyltransferase | 2-C-methyl-D-erythritol 4-phosphate + CTP + proton → 4-(cytidine 5-diphospho)-2-C-methyl-D-erythritol + Diphosphate | cytosol | 2.7.7.60 | WP_005393696.1 or HMPREF0293_RS03020 | -
4-(cytidine 5-diphospho)-2-C-methyl-D-erythritol kinase | 4-(cytidine 5-diphospho)-2-C-methyl-D-erythritol + ATP → 2-phospho-4-(cytidine 5-diphospho)-2-C-methyl-D-erythritol + ADP + proton | cytosol | 2.7.1.148 | HMPREF0293_RS10550 | -
2-C-methyl-D-erythritol 2,4-cyclodiphosphate synthase | 2-phospho-4-(cytidine 5-diphospho)-2-C-methyl-D-erythritol → 2-C-methyl-D-erythritol 2,4-cyclodiphosphate + CMP | cytosol | 4.6.1.12 | WP_005393698.1 or HMPREF0293_RS03025 | -
2C-methyl-D-erythritol 2,4 cyclodiphosphate dehydratase | 2-C-methyl-D-erythritol 2,4-cyclodiphosphate + Nicotinamide adenine dinucleotide - reduced → 1-hydroxy-2-methyl-2-(E)-butenyl 4-diphosphate + Water + Nicotinamide adenine dinucleotide | cytosol | 1.17.7.1 | HMPREF0293_RS09905 | -
1-hydroxy-2-methyl-2-(E)-butenyl 4-diphosphate reductase (dmpp) | 1-hydroxy-2-methyl-2-(E)-butenyl 4-diphosphate + proton + Nicotinamide adenine dinucleotide - reduced → Dimethylallyl diphosphate + Water + Nicotinamide adenine dinucleotide | cytosol | 1.17.1.2 | HMPREF0293_RS10800 or WP_050762634.1 | -
4-hydroxy-3-methylbut-2-enyl diphosphate reductase (NADP), reversible | 1-hydroxy-2-methyl-2-(E)-butenyl 4-diphosphate + proton + Nicotinamide adenine dinucleotide phosphate - reduced ⇌ Dimethylallyl diphosphate + Water + Nicotinamide adenine dinucleotide phosphate | cytosol | 1.17.1.2 | HMPREF0293_RS10800 or WP_050762634.1 | -
dimethylallyl-diphosphate:leachianone-G 2-dimethylallyltransferase | Dimethylallyl diphosphate + Leachianone G ⇌ Diphosphate + Sophoraflavanone G | cytosol | - | HMPREF0293_RS04875 | -
dimethylallyl-diphosphate:naringenin 8-dimethylallyltransferase | Dimethylallyl diphosphate + Naringenin ⇌ Flavaprenin + Diphosphate | cytosol | - | HMPREF0293_RS06800 or WP_005390615.1 | -
1-hydroxy-2-methyl-2-(E)-butenyl 4-diphosphate reductase (ipdp) | 1-hydroxy-2-methyl-2-(E)-butenyl 4-diphosphate + proton + Nicotinamide adenine dinucleotide - reduced → Water + Isopentenyl diphosphate + Nicotinamide adenine dinucleotide | cytosol | 1.17.1.2 | WP_050762634.1 or HMPREF0293_RS10800 | -
geranylgeranyltranstransferase | 2-trans,6-trans,10-trans-geranylgeranyl diphosphate(3-) + Isopentenyl diphosphate → all-trans-Pentaprenyl diphosphate + Diphosphate | cytosol | 2.5.1.81 | HMPREF0293_RS06855 | -
trans-pentaprenyltranstransferase | Isopentenyl diphosphate + all-trans-Pentaprenyl diphosphate → all-trans-Hexaprenyl diphosphate + Diphosphate | cytosol | 2.5.1.90 | HMPREF0293_RS06855 | -
trans-hexaprenyltranstransferase | all-trans-Hexaprenyl diphosphate + Isopentenyl diphosphate → all-trans-Heptaprenyl diphosphate + Diphosphate | cytosol | 2.5.1.30 | HMPREF0293_RS06855 | -
all-trans-Heptaprenyltransferase | all-trans-Heptaprenyl diphosphate + Isopentenyl diphosphate → all-trans-Octaprenyl diphosphate + Diphosphate | cytosol | 2.5.1.90 | HMPREF0293_RS06855 | -
All-trans-Octaprenyltransferase | Isopentenyl diphosphate + all-trans-Octaprenyl diphosphate → all-trans-Nonaprenyl diphosphate; solanesyl diphosphate + Diphosphate | cytosol | - | HMPREF0293_RS06855 | -
isopentenyl-diphosphateNAD(P)+ oxidoreductase | 1-hydroxy-2-methyl-2-(E)-butenyl 4-diphosphate + proton + Nicotinamide adenine dinucleotide phosphate - reduced → Water + Isopentenyl diphosphate + Nicotinamide adenine dinucleotide phosphate | cytosol | 1.17.1.2 | HMPREF0293_RS10800 or WP_050762634.1 | -
geranylgeranyltransferase | 2 2-trans,6-trans,10-trans-geranylgeranyl diphosphate(3-) ⇌ Prephytoene diphosphate + Diphosphate | cytosol | 2.5.1.32 | WP_005393094.1 or HMPREF0293_RS01110 | -
geranylgeranyltransferase | Prephytoene diphosphate ⇌ Phytoene + Diphosphate | cytosol | 2.5.1.32 | HMPREF0293_RS01110 or WP_005393094.1 | -
geranylgeranyltransferase | Prephytoene diphosphate ⇌ 15-cis-Phytoene + Diphosphate | cytosol | 2.5.1.32 | HMPREF0293_RS01110 or WP_005393094.1 | -
S-prenyl-L-cysteine:oxygen oxidoreductase | Water + O2 + Prenyl-L-cysteine → L-cysteine + Hydrogen peroxide + Prenal | cytosol | - | WP_005394521.1 | -

Genes: HMPREF0293_RS10550, HMPREF0293_RS10800, WP_050762634.1, HMPREF0293_RS09895, WP_005395640.1, 548478.3.937.peg, WP_005393094.1, HMPREF0293_RS01110, HMPREF0293_RS06855, HMPREF0293_RS04875, HMPREF0293_RS09905, WP_005393698.1, HMPREF0293_RS03025, WP_005393696.1, HMPREF0293_RS03020, HMPREF0293_RS06800, WP_005390615.1, WP_005394521.1